A KEGG organism pathway
Organism: Caulobacter mirabilis (Prokaryotes > Bacteria > Alphaproteobacteria > Caulobacter)
Projected from a reference pathway through KEGG orthologs, so not all of it need apply to this organism.

Reactions
* Rutin => Isoquercitrin. Rutin + H2O <=> Isoquercitrin + beta-L-Rhamnose (R13063, EC 3.2.1.40). Catalysed by alpha-L-rhamnosidase: CSW64_08315.
* Naringin => Naringenin 7-O-beta-D-glucoside. Naringin + H2O <=> Naringenin 7-O-beta-D-glucoside + beta-L-Rhamnose (R13064, EC 3.2.1.40). Catalysed by alpha-L-rhamnosidase: CSW64_08315.

This pathway is Degradation of flavonoids - Caulobacter mirabilis.
KEGG pathway cmb00946
Class: Metabolism > Biosynthesis of other secondary metabolites

Flavonoids are polyphenolic compounds with the C6-C3-C6 skeleton structure. Natural flavonoids, including their O-glycoside and C-glycoside forms, are synthesized as plant secondary metabolites and thus ubiquitously found in foods of plant origin. Because of the potential health benefits of dietary flavonoids, there has been much interest in characterizing the involvement of gut microbiome and identifying key metabolites and their interactions. For example, equol metabolized from soy products is known to have estrogenic activity.
